A KEGG organism pathway
Organism: Miscanthus floridulus (Eukaryotes > Plants > Monocots > Grass family)
The steps and any description are KEGG's general ones. This genome's genes are matched to them by orthology.

Reaction sequence 1:
1) L-Glutamate => gamma-L-Glutamyl-L-cysteine. ATP + L-Glutamate + L-Cysteine <=> ADP + Orthophosphate + gamma-L-Glutamyl-L-cysteine (R00894, EC 6.3.2.2). Catalysed by glutamate---cysteine ligase: 136511426, 136515022, 136533268.
2) gamma-L-Glutamyl-L-cysteine => Glutathione. ATP + gamma-L-Glutamyl-L-cysteine + Glycine <=> ADP + Orthophosphate + Glutathione (R00497, EC 6.3.2.3). Catalysed by glutathione synthase: 136485567, 136503409, 136505017, 136505213, 136507834, 136508288, 136532867.

Further reactions:
  gamma-L-Glutamyl-L-cysteine => L-Cysteine + 5-Oxoproline. gamma-L-Glutamyl-L-cysteine <=> 5-Oxoproline + L-Cysteine (R02743, EC 4.3.2.9). Catalysed by gamma-glutamylcyclotransferase, plant: 136463308, 136473571, 136473594, 136490654, 136497242.
  5-Oxoproline => L-Glutamate. ATP + 5-Oxoproline + 2 H2O <=> ADP + Orthophosphate + L-Glutamate (R00251, EC 3.5.2.9). Catalysed by 5-oxoprolinase (ATP-hydrolysing): 136517269, 136517377.
  NADPH + Glutathione disulfide => NADP+ + Glutathione. 2 Glutathione + NADP+ <=> Glutathione disulfide + NADPH + H+ (R00115, EC 1.8.1.7). Catalysed by glutathione reductase (NADPH): 136464834, 136467980, 136469181, 136478330, 136487073, 136488923, 136525879, 136535669.
  Glutathione => Glutathione disulfide. Hydrogen peroxide + 2 Glutathione <=> Glutathione disulfide + 2 H2O (R00274, EC 1.11.1.9). Catalysed by glutathione peroxidase: 136467444, 136467457, 136470038, 136475134, 136477892, 136484939, 136486793, 136492772, 136492824, 136493382, 136496530, 136496629, 136498949, 136521761, 136527971, 136528171, 136530961, 136533985, 136539886, 136539898, 136543559.
  Glutathione => Cys-Gly + L-Glutamate. Glutathione + H2O <=> Cys-Gly + L-Glutamate (R00494, EC 3.4.19.13). Catalysed by gamma-glutamyltranspeptidase / glutathione hydrolase / leukotriene-C4 hydrolase: 136449587, 136461756, 136493084, 136495846.
  Cys-Gly => Glycine + L-Cysteine. Cys-Gly + H2O <=> L-Cysteine + Glycine (R00899, EC 3.4.11.1, 3.4.11.2). Catalysed by leucyl aminopeptidase: 136463363, 136467905, 136473826, 136478486; aminopeptidase N: 136477070, 136499134.
  Glutathione <=> Glutathione disulfide. Dehydroascorbate + 2 Glutathione <=> Glutathione disulfide + Ascorbate (R01108, EC 1.8.5.1). Catalysed by glutathione dehydrogenase/transferase: 136512352, 136514016, 136514017, 136516368, 136517931, 136527542.
  Glutathione + L-Amino acid => (5-L-Glutamyl)-L-amino acid + Cys-Gly. Glutathione + L-Amino acid <=> Cys-Gly + (5-L-Glutamyl)-L-amino acid (R01262, EC 2.3.2.2). Catalysed by gamma-glutamyltranspeptidase / glutathione hydrolase / leukotriene-C4 hydrolase: 136449587, 136461756, 136493084, 136495846.
  (5-L-Glutamyl)-L-amino acid <=> 5-Oxoproline + L-Amino acid (R03749, EC 4.3.2.9). Catalysed by gamma-glutamylcyclotransferase, plant: 136463308, 136473571, 136473594, 136490654, 136497242.
  RX + Glutathione => R-S-Glutathione. RX + Glutathione <=> Halide + R-S-Glutathione (R03522, EC 2.5.1.18). Catalysed by glutathione S-transferase: 136449623, 136450482, 136450601, 136452196, 136452197, 136452199, 136452200, 136452208, 136452286, 136452287, 136452464, 136452745, 136453110, 136453658, 136453984, 136454013, 136455568, 136455569, 136456602, 136457104, 136457132, 136457133, 136457134, 136457135, 136458292, 136458295, 136458296, 136458297, 136458363, 136458557, 136458575, 136458755, 136458763, 136459800, 136459896, 136459897, 136459898, 136459900, 136459901, 136459902, 136459903, 136459904, 136459905, 136459907, 136459908, 136459909, 136460713, 136461369, 136463223, 136463255, 136468982, 136470979, 136472124, 136472490, 136472521, 136477853, 136480838, 136481250, 136482556, 136482601, 136482888, 136482916, 136485042, 136486306, 136486921, 136486928, 136486937, 136486946, 136486952, 136486961, 136486968, 136486971, 136486978, 136487524, 136487557, 136489054, 136491583, 136493440, 136493450, 136493977, 136496906, 136501031, 136508331, 136508460, 136508469, 136509965, 136510010, 136510206, 136510461, 136510503, 136511468, 136512175, 136512432, 136512971, 136513062, 136513091, 136513093, 136513108, 136513113, 136513123, 136513243, 136513397, 136513497, 136513793, 136513797, 136513813, 136513824, 136513929, 136514030, 136515111, 136515365, 136516709, 136516743, 136517462, 136517567, 136518022, 136518031, 136518184, 136518219, 136518278, 136518413, 136518462, 136518485, 136519958, 136519968, 136521038, 136521103, 136521512, 136521863, 136524611, 136527656, 136528441, 136528451, 136528463, 136528471, 136528479, 136528491, 136528923, 136528932, 136528957, 136528984, 136533321, 136533360, 136534277, 136534278, 136534280, 136535901, 136536019, 136536027, 136536037, 136536046, 136536056, 136536063, 136536073, 136536091, 136536100, 136536933, 136536983, 136536987, 136536988, 136537527, 136537884, 136537885, 136538212, 136538360, 136539093, 136539120, 136539259, 136539422, 136539466, 136539467, 136539468, 136539470, 136539471, 136539547, 136539548, 136540856, 136540857, 136541458, 136541466, 136541474, 136541480, 136541489, 136541497, 136541504, 136541510, 136541515, 136541521, 136541531, 136541541, 136542040, 136544810, 136545070, 136545187, 136548156, 136549119, 136549513, 136549521, 136550843, 136551616, 136551617, 136551956; glutathione dehydrogenase/transferase: 136512352, 136514016, 136514017, 136516368, 136517931, 136527542.
  R-S-Glutathione => R-S-Cysteinylglycine + L-Glutamate. R-S-Glutathione + H2O <=> R-S-Cysteinylglycine + L-Glutamate (R03916, EC 2.3.2.2). Catalysed by gamma-glutamyltranspeptidase / glutathione hydrolase / leukotriene-C4 hydrolase: 136449587, 136461756, 136493084, 136495846.
  R-S-Cysteinylglycine => S-Substituted L-cysteine + Glycine. R-S-Cysteinylglycine + H2O <=> S-Substituted L-cysteine + Glycine (R04951, EC 3.4.11.1, 3.4.11.2). Catalysed by leucyl aminopeptidase: 136463363, 136467905, 136473826, 136478486; aminopeptidase N: 136477070, 136499134.
  Glutathione => Glutathione disulfide. 2 Glutathione + ROOH <=> Glutathione disulfide + H2O + ROH (R12578, EC 1.11.1.27). Catalysed by peroxiredoxin 6: 136550466.
  Tryparedoxin => Tryparedoxin disulfide. 2'-Deoxyribonucleoside diphosphate + Tryparedoxin disulfide + H2O <=> Ribonucleoside diphosphate + Tryparedoxin (R08363, EC 1.17.4.1). Catalysed by ribonucleoside-diphosphate reductase subunit M1: 136475146, 136520108, 136527263; ribonucleoside-diphosphate reductase subunit M2: 136497493, 136520748, 136520996, 136527985.
  Trypanothione => Trypanothione disulfide. 2'-Deoxyribonucleoside diphosphate + Trypanothione disulfide + H2O <=> Ribonucleoside diphosphate + Trypanothione (R08364, EC 1.17.4.1). Catalysed by ribonucleoside-diphosphate reductase subunit M1: 136475146, 136520108, 136527263; ribonucleoside-diphosphate reductase subunit M2: 136497493, 136520748, 136520996, 136527985.
  NADP+ => NADPH. Isocitrate + NADP+ <=> 2-Oxoglutarate + CO2 + NADPH + H+ (R00267, EC 1.1.1.42). Catalysed by isocitrate dehydrogenase: 136452618, 136493225, 136493318, 136511339, 136512750, 136515088, 136516286.
  NADP+ => NADPH. 6-Phospho-D-gluconate + NADP+ <=> D-Ribulose 5-phosphate + CO2 + NADPH + H+ (R01528, EC 1.1.1.44). Catalysed by 6-phosphogluconate dehydrogenase: 136451078, 136482050, 136484959, 136485000, 136520445, 136520610, 136527092.
  NADP+ => NADPH. beta-D-Glucose 6-phosphate + NADP+ <=> D-Glucono-1,5-lactone 6-phosphate + NADPH + H+ (R02736, EC 1.1.1.363, 1.1.1.49). Catalysed by glucose-6-phosphate 1-dehydrogenase: 136477628, 136477632, 136490835, 136494660, 136495567, 136496413, 136496759, 136532323, 136540026, 136545944.
  Ascorbate => Dehydroascorbate. Ascorbate + Hydrogen peroxide <=> Dehydroascorbate + 2 H2O (R00644, EC 1.11.1.11). Catalysed by L-ascorbate peroxidase: 136467129, 136477470, 136477506, 136493043, 136495205, 136495334, 136499181, 136500547, 136507960, 136533252, 136535894, 136542830, 136543044.
  L-Ornithine => Putrescine. L-Ornithine <=> Putrescine + CO2 (R00670, EC 4.1.1.17). Catalysed by ornithine decarboxylase: 136485241, 136546675, 136546678, 136546680, 136548862.
  Putrescine => Spermidine. S-Adenosylmethioninamine + Putrescine <=> 5'-Methylthioadenosine + Spermidine (R01920, EC 2.5.1.16). Catalysed by spermidine synthase: 136466535, 136466961, 136475547, 136476151, 136476183, 136529248, 136545699, 136545776, 136551320, 136551335.
  Cadaverine => Aminopropylcadaverine. S-Adenosylmethioninamine + Cadaverine <=> 5'-Methylthioadenosine + Aminopropylcadaverine (R08359, EC 2.5.1.16). Catalysed by spermidine synthase: 136466535, 136466961, 136475547, 136476151, 136476183, 136529248, 136545699, 136545776, 136551320, 136551335.

Name of this pathway: Glutathione metabolism - Miscanthus floridulus
KEGG pathway mflo00480
Class: Metabolism > Metabolism of other amino acids

Modules complete in this genome:
  Glutathione biosynthesis, glutamate => glutathione (M00118)
